Organism: Allobosea lathyri. Proteins placed by automatic annotation (unreviewed entries).

Sub-pathway: L-serine from 3-phospho-D-glycerate
Step 1 of 3: phosphoglycerate dehydrogenase (EC 1.1.1.95); 2-oxoglutarate reductase (EC 1.1.1.399). Genes: SAMN04488115_10411 (A0A1H5YMR2), SAMN04488115_106164 (A0A1H6AUL0)
  (2R)-3-phosphoglycerate + NAD(+) = 3-phosphooxypyruvate + NADH + H(+) [RHEA:12641]
  (R)-2-hydroxyglutarate + NAD(+) = 2-oxoglutarate + NADH + H(+) [RHEA:49612]
Step 2 of 3: phosphoserine transaminase (EC 2.6.1.52). Genes: SAMN04488115_106165 (A0A1H6AWA9)
  O-phospho-L-serine + 2-oxoglutarate = 3-phosphooxypyruvate + L-glutamate [RHEA:14329]
Step 3 of 3: phosphoserine phosphatase (EC 3.1.3.3). Genes: SAMN04488115_103170 (A0A1H5XBA8)
  O-phospho-D-serine + H2O = D-serine + phosphate [RHEA:24873]
  O-phospho-L-serine + H2O = L-serine + phosphate [RHEA:21208]

Pathway: L-serine biosynthesis (amino-acid biosynthesis) in Allobosea lathyri.
